DTTP biosynthesis in Pseudomonas panipatensis

Class: Pyrimidine metabolism. Proteins placed by automatic annotation (unreviewed entries).

Member: thymidylate synthase (EC 2.1.1.45). Genes: thyA (SAMN05216272_107150, A0A1G8J540)
  dUMP + (6R)-5,10-methylene-5,6,7,8-tetrahydrofolate = 7,8-dihydrofolate + dTMP [RHEA:12104]
